A KEGG organism pathway
Organism: Gordonia mangrovi (Prokaryotes > Bacteria > Actinomycetota > Gordonia)
Projected from a reference pathway through KEGG orthologs, so not all of it need apply to this organism.

Reactions
  Formaldehyde => Formate. 2 Formaldehyde + H2O <=> Formate + Methanol (R00614, EC 1.2.98.1). Catalysed by formaldehyde dismutase / methanol dehydrogenase: mdo (NWF22_19715).
  Chloroacetaldehyde => Chloroacetic acid. Chloroacetaldehyde + NAD+ + H2O <=> Chloroacetic acid + NADH + H+ (R05286, EC 1.2.1.3). Catalysed by aldehyde dehydrogenase (NAD+): NWF22_03815, NWF22_06200, NWF22_08915, NWF22_09090, NWF22_14520, NWF22_15035, NWF22_15495, NWF22_16660, NWF22_18325, NWF22_22750.
  Chloroacetic acid => Glycolate. Chloroacetic acid + H2O <=> Glycolate + Hydrochloric acid (R05287, EC 3.8.1.2). Catalysed by 2-haloacid dehalogenase: NWF22_08295.
  trans-3-Chloro-2-propene-1-ol => trans-3-Chloroallyl aldehyde. trans-3-Chloro-2-propene-1-ol + NAD+ <=> trans-3-Chloroallyl aldehyde + NADH + H+ (R05233, EC 1.1.1.1). Catalysed by S-(hydroxymethyl)glutathione dehydrogenase / alcohol dehydrogenase: NWF22_00655; alcohol dehydrogenase, propanol-preferring: NWF22_02460, NWF22_05990, NWF22_11895, adhP (NWF22_16245).
  trans-3-Chloroallyl aldehyde => trans-3-Chloroacrylic acid. trans-3-Chloroallyl aldehyde + H2O <=> trans-3-Chloroacrylic acid + 2 H+ (R05237, EC 1.2.1.3). Catalysed by aldehyde dehydrogenase (NAD+): NWF22_03815, NWF22_06200, NWF22_08915, NWF22_09090, NWF22_14520, NWF22_15035, NWF22_15495, NWF22_16660, NWF22_18325, NWF22_22750.
  cis-3-Chloro-2-propene-1-ol => cis-3-Chloroallyl aldehyde. cis-3-Chloro-2-propene-1-ol + NAD+ <=> cis-3-Chloroallyl aldehyde + NADH + H+ (R05234, EC 1.1.1.1). Catalysed by S-(hydroxymethyl)glutathione dehydrogenase / alcohol dehydrogenase: NWF22_00655; alcohol dehydrogenase, propanol-preferring: NWF22_02460, NWF22_05990, NWF22_11895, adhP.
  cis-3-Chloroallyl aldehyde => cis-3-Chloroacrylic acid. cis-3-Chloroallyl aldehyde + H2O <=> cis-3-Chloroacrylic acid + 2 H+ (R05238, EC 1.2.1.3). Catalysed by aldehyde dehydrogenase (NAD+): NWF22_03815, NWF22_06200, NWF22_08915, NWF22_09090, NWF22_14520, NWF22_15035, NWF22_15495, NWF22_16660, NWF22_18325, NWF22_22750.

This pathway is Chloroalkane and chloroalkene degradation - Gordonia mangrovi.
KEGG pathway gmg00625
Class: Metabolism > Xenobiotics biodegradation and metabolism
